Glyoxylate Metabolism in Jeotgalibacillus soli Cunha et al 2012 P9
Subsystem of EMBL GEMs Jeotgalibacillus soli Cunha et al 2012 P9, a genome-scale metabolic model of Jeotgalibacillus soli Cunha et al 2012 P9. It holds 3 reactions and 4 genes.
The model file names no subsystems; reactions are grouped by the subsystem or pathway that their identifiers have in BiGG, VMH, KEGG or MetaCyc, so a group may be only a fragment of its pathway.

1. Glycerate kinase (GLYCK), EC 2.7.1.31
   ATP + (R)-Glycerate => 3-Phospho-D-glycerate + ADP + H+  (cytosol)
   Genes: WP_041087690.1 or WP_041089546.1

2. Glycolate dehydrogenase (NAD) (GLYCLTDx), EC 1.1.1.79
   Glyoxylate + H+ + Nicotinamide adenine dinucleotide - reduced => Glycolate + Nicotinamide adenine dinucleotide  (cytosol)
   Genes: WP_041086444.1 or WP_041089560.1

3. Glycolate dehydrogenase (NADP) (GLYCLTDy), EC 1.1.1.79
   Glyoxylate + H+ + Nicotinamide adenine dinucleotide phosphate - reduced => Glycolate + Nicotinamide adenine dinucleotide phosphate  (cytosol)
   Genes: WP_041086444.1 or WP_041089560.1

Genes: WP_041087690.1, WP_041089546.1, WP_041086444.1, WP_041089560.1